Nitrotoluene degradation - Pectobacterium atrosepticum JG10-08
KEGG pathway patr00633
Organism: Pectobacterium atrosepticum JG10-08 (Prokaryotes > Bacteria > Enterobacteria > Pectobacterium)
The steps and any description are KEGG's general ones. This genome's genes are matched to them by orthology.
Class: Metabolism > Xenobiotics biodegradation and metabolism

[Reactions]
  Trinitrotoluene => 4-Hydroxylamino-2,6-dinitrotoluene. Trinitrotoluene + 2 NADPH + 2 H+ <=> 4-Hydroxylamino-2,6-dinitrotoluene + 2 NADP+ + H2O (R08014, EC 1.-.-.-). Catalysed by nitroreductase: EV46_13075.
  2,4-Diamino-6-nitrotoluene <=> 2,4-Diamino-6-hydroxylaminotoluene (R08034, EC 1.12.99.6). Catalysed by hydrogenase large subunit: EV46_06180; hydrogenase small subunit: EV46_06165.
  Trinitrotoluene => 4-Hydroxylamino-2,6-dinitrotoluene. Trinitrotoluene + 2 NADH + 2 H+ <=> 4-Hydroxylamino-2,6-dinitrotoluene + 2 NAD+ + H2O (R08017, EC 1.-.-.-). Catalysed by nitroreductase: EV46_13075.
  Trinitrotoluene => 2-Hydroxylamino-4,6-dinitrotoluene. Trinitrotoluene + 2 NADH + 2 H+ <=> 2-Hydroxylamino-4,6-dinitrotoluene + 2 NAD+ + H2O (R08042, EC 1.-.-.-). Catalysed by nitroreductase: EV46_13075.
